let-7 inhibition of ES cell reprogramming
Organism: Bos taurus. WikiPathways WP3299.
This pathway was inferred from Homo sapiens pathway WP3299.gpml (WP3299_r88676) with a 87.0% conversion rate.
Classified as: regulatory pathway

Four transcription factors (OCT4, KLF4, SOX2, and c-MYC) reprogram adult cells into stem cells. MicroRNA let-7 is a barrier to reprogramming that inhibits LIN-41, a strong reprogramming factor that is expressed in pluripotent embryonic stem cells. LIN-41 inhibits the transcription factor EGR1, which promotes cell differentiation and is another barrier to reprogramming. (Description from Worringer et al)

How the pathway is wired:
- let-7 miRNAs (MIRLET7A1, bta-let-7a-2, MIRLET7A3, MIRLET7C, bta-let-7d (MIRLET7D), MIRLET7E, MIRLET7F1, bta-let-7f-2 (MIRLET7F-2), MIRLET7G, MIRLET7I) -| TRIM71 (dashed line)
- TRIM71 -> Pluripotency
- TRIM71 -| EGR1
- EGR1 -> Differentiation
- (MYC, SOX2, KLF4, OCT4) -> TRIM71

Members (15): MYC, TRIM71, EGR1, MIRLET7A1, SOX2, KLF4, OCT4, bta-let-7a-2, MIRLET7C, MIRLET7D, MIRLET7E, MIRLET7F1, MIRLET7F-2, MIRLET7G, MIRLET7I

References:
- Worringer KA et al. (2014) The let-7/LIN-41 pathway regulates reprogramming to human induced pluripotent stem cells by controlling expression of prodifferentiation genes. Cell Stem Cell. PMID 24239284